# Oxidative phosphorylation - Bacillus mycoides WSBC 10204
KEGG pathway bww00190
Organism: Bacillus mycoides WSBC 10204 (Prokaryotes > Bacteria > Bacilli > Bacillus)
Derived from the reference map by orthology, which does not show that the pathway is active here.
Class: Metabolism > Energy metabolism

Reactions
  Succinate + Quinone => Fumarate + Hydroquinone. Quinone + Succinate <=> Hydroquinone + Fumarate (R02164, EC 1.3.5.1). Catalysed by succinate dehydrogenase flavoprotein subunit: sdhA (bwei_0380); succinate dehydrogenase iron-sulfur subunit: sdhB (bwei_0381); succinate dehydrogenase cytochrome b subunit: sdhC (bwei_0379).
  Ubiquinone + NADH + H+ => Ubiquinol + NAD+. Ubiquinone + NADH + H+ + 4 H+ <=> Ubiquinol + NAD+ + 4 H+ (R11945, EC 7.1.1.2). Catalysed by NADH-quinone oxidoreductase subunit A: nuoA (bwei_4481); NADH-quinone oxidoreductase subunit B: nuoB (bwei_4482); NADH-quinone oxidoreductase subunit C: nuoC (bwei_4483); NADH-quinone oxidoreductase subunit D: nuoD (bwei_4484); NADH-quinone oxidoreductase subunit H: nuoH (bwei_4485); NADH-quinone oxidoreductase subunit I: nuoI (bwei_4486); NADH-quinone oxidoreductase subunit J: nuoJ (bwei_4487); NADH-quinone oxidoreductase subunit K: nuoK (bwei_4488); NADH-quinone oxidoreductase subunit L: nuoL (bwei_4489); NADH-quinone oxidoreductase subunit M: nuoM (bwei_4490); NADH-quinone oxidoreductase subunit N: nuoN (bwei_4491).

Other genes on the map
  yjlD (bwei_4693): NADH dehydrogenase-like protein yjlD [K03885; EC 1.6.5.9]
  yumB (bwei_4842): pyridine nucleotide-disulfide oxidoreductase family protein [K03885; EC 1.6.5.9]
  qrcA (bwei_3468): Menaquinol-cytochrome c reductase iron-sulfur subunit [K03886; EC 7.1.1.8]
  qrcB (bwei_3467): menaquinol-cytochrome c reductase cytochrome b subunit [K03887; EC 7.1.1.8]
  qrcC (bwei_3466): Menaquinol-cytochrome c reductase cytochrome b/c subunit [K03888; EC 7.1.1.8]
  ctaB (bwei_1010): protoheme IX farnesyltransferase [K02257; EC 2.5.1.141]
  ctaF (bwei_1014): cytochrome c oxidase, subunit IVB [K02277; EC 7.1.1.9]
  ctaE (bwei_1013): cytochrome c oxidase subunit 3 [K02276; EC 7.1.1.9]
  ctaD (bwei_1012): cytochrome c oxidase, subunit I [K02274; EC 7.1.1.9]
  ctaC (bwei_1011): cytochrome c oxidase, subunit II [K02275; EC 7.1.1.9]
  ctaA (bwei_1009): heme A synthase [K02259; EC 1.17.99.9]
  qoxD (bwei_4895): cytochrome aa3 quinol oxidase, subunit IV [K02829; EC 7.1.1.5]
  qoxC (bwei_4894): cytochrome aa3 quinol oxidase, subunit III [K02828; EC 7.1.1.5]
  qoxB (bwei_4893): cytochrome aa3 quinol oxidase, subunit I [K02827; EC 7.1.1.5]
  qoxA (bwei_4892): cytochrome aa3 quinol oxidase, subunit II [K02826; EC 7.1.1.5]
  cydA2 (bwei_0087): Cytochrome d ubiquinol oxidase, subunit I [K00425; EC 7.1.1.7]
  cydA3 (bwei_3073): Cytochrome d Ubiquinol Oxidase subunit I [K00425; EC 7.1.1.7]
  cydA1 (bwei_4567): Cytochrome d Ubiquinol Oxidase subunit I [K00425; EC 7.1.1.7]
  cydB3 (bwei_0086): cytochrome d ubiquinol oxidase, subunit II [K00426; EC 7.1.1.7]
  cydB4 (bwei_0974): Cytochrome d ubiquinol oxidase subunit II-like protein [K00426; EC 7.1.1.7]
  cydB1 (bwei_3072): cytochrome d ubiquinol oxidase, subunit II [K00426; EC 7.1.1.7]
  cydB2 (bwei_4566): cytochrome d ubiquinol oxidase subunit II [K00426; EC 7.1.1.7]
  atpA (bwei_4472): ATP synthase F1, alpha subunit [K02111; EC 7.1.2.2, 7.2.2.1]
  atpD (bwei_4474): ATP synthase F1, beta subunit [K02112; EC 7.1.2.2, 7.2.2.1]
  atpG (bwei_4473): ATP synthase F1, gamma subunit [K02115]
  atpH (bwei_4471): ATP synthase F1, delta subunit [K02113]
  atpC (bwei_4475): ATP synthase F1, epsilon subunit [K02114]
  atpB (bwei_4468): ATP synthase F0, A subunit [K02108]
  atpF (bwei_4470): ATP synthase F0, B subunit [K02109]
  atpE (bwei_4469): ATP synthase F0, C subunit [K02110]
  ppaC (bwei_2206): manganese-dependent inorganic pyrophosphatase [K15986; EC 3.6.1.1]
  ppaX (bwei_4635): pyrophosphatase ppaX [K06019; EC 3.6.1.1]
  ppk1 (bwei_0958): polyphosphate kinase 1 [K00937; EC 2.7.4.1]

Modules complete in this genome
  Cytochrome bc1 complex respiratory unit (M00151)
  Cytochrome c oxidase, prokaryotes (M00155)
  Cytochrome aa3-600 menaquinol oxidase (M00416)
  F-type ATPase, prokaryotes and chloroplasts (M00157)
